# Base excision repair - Actinobacillus indolicus
KEGG pathway aio03410
Organism: Actinobacillus indolicus (Prokaryotes > Bacteria > other Gammaproteobacteria > Actinobacillus)
Genes are placed on KEGG's reference pathway by orthology. The organism may not use every step.
Class: Genetic Information Processing > Replication and repair

Base excision repair (BER) is the predominant DNA damage repair pathway for the processing of small base lesions, derived from oxidation and alkylation damages. BER is normally defined as DNA repair initiated by lesion-specific DNA glycosylases and completed by either of the two sub-pathways: short-patch BER where only one nucleotide is replaced and long-patch BER where 2-13 nucleotides are replaced. Each sub-pathway of BER relies on the formation of protein complexes that assemble at the site of the DNA lesion and facilitate repair in a coordinated fashion. This process of complex formation appears to provide an increase in specificity and efficiency to the BER pathway, thereby facilitating the maintenance of genome integrity by preventing the accumulation of highly toxic repair intermediates.

## Genes
* EXH44_01240: endonuclease III [K10773; EC 3.2.2.-, 4.2.99.18]
* EXH44_08190: uracil-DNA glycosylase [K03648; EC 3.2.2.27]
* mutY (EXH44_05195): A/G-specific adenine glycosylase [K03575; EC 3.2.2.31]
* mutM (EXH44_06855): bifunctional DNA-formamidopyrimidine glycosylase/DNA-(apurinic or apyrimidinic site) lyase [K10563; EC 3.2.2.23, 4.2.99.18]
* EXH44_04845: DNA-3-methyladenine glycosylase I [K01246; EC 3.2.2.20]
* xthA (EXH44_10185): exodeoxyribonuclease III [K01142; EC 3.1.11.2]
* EXH44_07460: deoxyribonuclease IV [K01151; EC 3.1.21.2]
* polA (EXH44_10785): DNA polymerase I [K02335; EC 2.7.7.7]
* recJ (EXH44_00715): single-stranded-DNA-specific exonuclease RecJ [K07462; EC 3.1.-.-]
* ligA (EXH44_08405): NAD-dependent DNA ligase LigA [K01972; EC 6.5.1.2]
